Pathway: Integrated stress response (ISR) signaling pathway - Harmonia axyridis (harlequin ladybird)
KEGG pathway haxr04156
Organism: Harmonia axyridis (harlequin ladybird) (Eukaryotes > Animals > Insects > Coleoptera)
Genes are placed on KEGG's reference pathway by orthology. The organism may not use every step.
Only part of this genome's gene assignments is listed here.
Class: Cellular Processes > Cell growth and death

## Genes
  eIF2alpha (123671233): translation initiation factor 2 subunit 1 [K03237]
  eIF2beta (123672335): translation initiation factor 2 subunit 2 [K03238]
  eIF2Balpha (123674920): translation initiation factor eIF-2B subunit alpha [K03239]
  eIF2Bepsilon (123685441): translation initiation factor eIF-2B subunit epsilon [K03240]
  eIF2Bgamma (123681082): translation initiation factor eIF-2B subunit gamma [K03241]
  eIF2Bdelta (123684715): translation initiation factor eIF-2B subunit delta [K03680]
  eIF2Bbeta (123676554): translation initiation factor eIF-2B subunit beta [K03754]
  Hsc70-5 (123670922): molecular chaperone DnaK [K04043]
  Hsp60A (123677410): chaperonin GroEL [K04077; EC 5.6.1.7]
  Hsp83 (123677459): molecular chaperone HtpG [K04079]
  crc (123673608): cyclic AMP-dependent transcription factor ATF-4 [K04374]
  Tor (123683403): serine\/threonine-protein kinase Tor [K07203; EC 2.7.11.1]
  raptor (123682674): regulatory associated protein of mTOR [K07204]
  123670957: putative glutathione-specific gamma-glutamylcyclotransferase 2 [K07232; EC 4.3.2.7]
  123685777: glutathione-specific gamma-glutamylcyclotransferase 1 [K07232; EC 4.3.2.7]
  Lst8 (123679631): target of rapamycin complex subunit LST8 [K08266]
  123676737: GABA(A) receptor-associated protein [K08341]
  123676535: ATP-dependent Lon protease [K08675; EC 3.4.21.53]
  123686482: eukaryotic translation initiation factor 2-alpha kinase-like isoform X1 [K08860; EC 2.7.11.1]
  Hsc70-3 (123688997): endoplasmic reticulum chaperone BiP [K09490; EC 5.6.1.10]
  123678544: probable serine\/threonine-protein kinase ifkC [K16194; EC 2.7.11.1]
  Gcn2 (123671469): eIF-2-alpha kinase GCN2 isoform X1 [K16196; EC 2.7.11.1]
  Tti1 (123672402): TELO2-interacting protein 1 [K20403]
  Chchd2 (123682851): coiled-coil-helix-coiled-coil-helix domain-containing protein 2 [K22758]
